MapMan bin: Lipid metabolism > lipid degradation > triacylglycerol lipase activities > diacyl-/triacylglycerol lipase activities > lipase (LIP)
Species: Prasinoderma coloniale
Database: MapMan bin assignment (PLAZA 5.0)
Identifier: 5.7.1.2.2
Parent bin: Lipid metabolism > lipid degradation > triacylglycerol lipase activities > diacyl-/triacylglycerol lipase activities

Genes assigned to this bin (1):
- PRCOL_00003791
